Pathway: Methane metabolism - Bacillus safensis
KEGG pathway bsaf00680
Organism: Bacillus safensis (Prokaryotes > Bacteria > Bacilli > Bacillus)
The steps and any description are KEGG's general ones. This genome's genes are matched to them by orthology.
Class: Metabolism > Energy metabolism

Methane is metabolized principally by methanotrophs and methanogens in the global carbon cycle. Methanotrophs consume methane as the only source of carbon, while methanogens produce methane as a metabolic byproduct. Methylotrophs, which are microorganisms that can obtain energy for growth by oxidizing one-carbon compounds, such as methanol and methane, are situated between methanotrophs and methanogens. Methanogens can obtain energy for growth by converting a limited number of substrates to methane under anaerobic conditions. Three types of methanogenic pathways are known: CO2 to methane, methanol to methane, and acetate to methane. Methanogens use 2-mercaptoethanesulfonate (CoM; coenzyme M) as the terminal methyl carrier in methanogenesis and have four enzymes for CoM biosynthesis. Coenzyme B-Coenzyme M heterodisulfide reductase (Hdr), requiring for the final reaction steps of methanogenic pathway, is divided into two types: cytoplasmic HdrABC in most methanogens and membrane-bound HdrED in Methanosarcina species. In methanotrophs and methyltrophs methane is oxidized to form formaldehyde, which is at the diverging point for further oxidation to CO2 for energy source and assimilation for biosynthesis. There are three pathways that convert formaldehyde to C2 or C3 compounds: serine pathway, ribulose monophosphate pathway, and xylulose monophosphate pathway. The first two pathways are found in prokaryotes and the third is found in yeast. As a special case of methylotrophs, various amines can be used as carbon sources in trimethylamine metabolism.

Formaldehyde assimilation, ribulose monophosphate pathway (module M00345, complete in this genome):
1) D-Ribulose 5-phosphate + Formaldehyde <=> D-arabino-Hex-3-ulose 6-phosphate (R05338, EC 4.1.2.43). Catalysed by 3-hexulose-6-phosphate synthase: BSL056_12835.
2) D-arabino-Hex-3-ulose 6-phosphate <=> D-Fructose 6-phosphate (R05339, EC 5.3.1.27). Catalysed by 6-phospho-3-hexuloisomerase: BSL056_12830.
3) D-Fructose 6-phosphate => D-Fructose 1,6-bisphosphate. ATP + D-Fructose 6-phosphate <=> ADP + D-Fructose 1,6-bisphosphate (R00756, EC 2.7.1.11). Catalysed by 6-phosphofructokinase 1: BSL056_14515.
4) D-Fructose 1,6-bisphosphate <=> D-Glyceraldehyde 3-phosphate. D-Fructose 1,6-bisphosphate <=> Glycerone phosphate + D-Glyceraldehyde 3-phosphate (R01068, EC 4.1.2.13). Catalysed by fructose-bisphosphate aldolase, class II: BSL056_18435.

Serine biosynthesis, glycerate-3P => serine (module M00020, complete in this genome):
1) 3-Phospho-D-glycerate => 3-Phosphonooxypyruvate. 3-Phospho-D-glycerate + NAD+ <=> 3-Phosphonooxypyruvate + NADH + H+ (R01513, EC 1.1.1.95). Catalysed by D-3-phosphoglycerate dehydrogenase / 2-oxoglutarate reductase: BSL056_11390.
2) 3-Phosphonooxypyruvate => O-Phospho-L-serine. O-Phospho-L-serine + 2-Oxoglutarate <=> 3-Phosphonooxypyruvate + L-Glutamate (R04173, EC 2.6.1.52). Catalysed by phosphoserine aminotransferase: BSL056_05030.
3) O-Phospho-L-serine => L-Serine. O-Phospho-L-serine + H2O <=> L-Serine + Orthophosphate (R00582, EC 3.1.3.3). Catalysed by phosphoserine phosphatase: BSL056_14395.

Further reactions:
- Glycine => L-Serine. 5,10-Methylenetetrahydrofolate + Glycine + H2O <=> Tetrahydrofolate + L-Serine (R00945, EC 2.1.2.1). Catalysed by glycine hydroxymethyltransferase: BSL056_18335.
- 2-Phospho-D-glycerate <=> Phosphoenolpyruvate. 2-Phospho-D-glycerate <=> Phosphoenolpyruvate + H2O (R00658, EC 4.2.1.11). Catalysed by enolase 1/2/3: BSL056_17040.
- Oxaloacetate => (S)-Malate. (S)-Malate + NAD+ <=> Oxaloacetate + NADH + H+ (R00342, EC 1.1.1.37). Catalysed by malate dehydrogenase: BSL056_14480.
- Acetate <=> Acetyl phosphate. ATP + Acetate <=> ADP + Acetyl phosphate (R00315, EC 2.7.2.1). Catalysed by acetate kinase: BSL056_14605.
- Acetyl phosphate <=> Acetyl-CoA. Acetyl-CoA + Orthophosphate <=> CoA + Acetyl phosphate (R00230, EC 2.3.1.8). Catalysed by phosphate acetyltransferase: BSL056_18680.
- Acetate <=> Acetyl-CoA. ATP + Acetate + CoA <=> AMP + Diphosphate + Acetyl-CoA (R00235, EC 6.2.1.1). Catalysed by acetyl-CoA synthetase: BSL056_14700, BSL056_14790, BSL056_10050.
- (2R)-3-Sulfolactate => 3-Sulfopyruvate. (2R)-3-Sulfolactate + NAD+ <=> 3-Sulfopyruvate + NADH + H+ (R07136, EC 1.1.1.37). Catalysed by malate dehydrogenase: BSL056_14480.
- D-Fructose 1,6-bisphosphate => D-Fructose 6-phosphate. D-Fructose 1,6-bisphosphate + H2O <=> D-Fructose 6-phosphate + Orthophosphate (R00762, EC 3.1.3.11). Catalysed by fructose-1,6-bisphosphatase II: BSL056_18420.
- L-Serine => 5,10-Methylenetetrahydromethanopterin. L-Serine + 5,6,7,8-Tetrahydromethanopterin <=> 5,10-Methylenetetrahydromethanopterin + Glycine + H2O (R09099, EC 2.1.2.1). Catalysed by glycine hydroxymethyltransferase: BSL056_18335.
- 2-Phospho-D-glycerate <=> 3-Phospho-D-glycerate (R01518, EC 5.4.2.11, 5.4.2.12). Catalysed by 2,3-bisphosphoglycerate-dependent phosphoglycerate mutase: BSL056_04405; 2,3-bisphosphoglycerate-independent phosphoglycerate mutase: BSL056_17045.
- Formaldehyde => Formate. Formaldehyde + NAD+ + H2O <=> Formate + NADH + H+ (R00604, EC 1.2.1.46). Catalysed by glutathione-independent formaldehyde dehydrogenase: BSL056_12940.
- S-(Hydroxymethyl)glutathione => S-Formylglutathione. S-(Hydroxymethyl)glutathione + NAD+ <=> S-Formylglutathione + NADH + H+ (R06983, EC 1.1.1.284). Catalysed by S-(hydroxymethyl)glutathione dehydrogenase / alcohol dehydrogenase: BSL056_01460.

Modules complete in this genome:
- Serine biosynthesis, glycerate-3P => serine (M00020)
- Formaldehyde assimilation, ribulose monophosphate pathway (M00345)
